Pathway: Valine, leucine and isoleucine degradation - Enterococcus raffinosus
KEGG pathway eraf00280
Organism: Enterococcus raffinosus (Prokaryotes > Bacteria > Bacilli > Enterococcus)
Projected from a reference pathway through KEGG orthologs, so not all of it need apply to this organism.
Class: Metabolism > Amino acid metabolism

Reactions:
  L-Leucine <=> 4-Methyl-2-oxopentanoate. L-Leucine + 2-Oxoglutarate <=> 4-Methyl-2-oxopentanoate + L-Glutamate (R01090, EC 2.6.1.42). Catalysed by branched-chain amino acid aminotransferase: J9537_07385.
  Enzyme N6-(dihydrolipoyl)lysine => Enzyme N6-(lipoyl)lysine. Enzyme N6-(dihydrolipoyl)lysine + NAD+ <=> Enzyme N6-(lipoyl)lysine + NADH + H+ (R07618, EC 1.8.1.4). Catalysed by dihydrolipoyl dehydrogenase: lpdA (J9537_00465), lpdA (J9537_08120).
  Acetyl-CoA + Acetoacetyl-CoA => (S)-3-Hydroxy-3-methylglutaryl-CoA. (S)-3-Hydroxy-3-methylglutaryl-CoA + CoA <=> Acetyl-CoA + H2O + Acetoacetyl-CoA (R01978, EC 2.3.3.10). Catalysed by hydroxymethylglutaryl-CoA synthase: J9537_05435.
  (S)-3-Hydroxyisobutyrate <=> (S)-Methylmalonate semialdehyde. (S)-3-Hydroxyisobutyrate + NAD+ <=> (S)-Methylmalonate semialdehyde + NADH + H+ (R05066, EC 1.1.1.31). Catalysed by 3-hydroxyisobutyrate dehydrogenase: J9537_09860.
  L-Valine <=> 3-Methyl-2-oxobutanoic acid. L-Valine + 2-Oxoglutarate <=> 3-Methyl-2-oxobutanoic acid + L-Glutamate (R01214, EC 2.6.1.42). Catalysed by branched-chain amino acid aminotransferase: J9537_07385.
  L-Isoleucine <=> (S)-3-Methyl-2-oxopentanoic acid. L-Isoleucine + 2-Oxoglutarate <=> (S)-3-Methyl-2-oxopentanoic acid + L-Glutamate (R02199, EC 2.6.1.42). Catalysed by branched-chain amino acid aminotransferase: J9537_07385.
